EMBL GEMs Flammeovirga pacifica WPAGA1: Cell Envelope Biosynthesis
Organism: Flammeovirga pacifica WPAGA1
107 reactions and 40 genes.
The model file names no subsystems; reactions are grouped by the subsystem or pathway that their identifiers have in BiGG, VMH, KEGG or MetaCyc, so a group may be only a fragment of its pathway.

1. 3-oxoacyl-[acyl-carrier-protein] reductase (n-C4:0) (3OAR40), EC 1.1.1.100
   Acetoacetyl-ACP + H+ + Nicotinamide adenine dinucleotide phosphate - reduced <-> (3R)-3-Hydroxyacyl-[acyl-carrier protein] + Nicotinamide adenine dinucleotide phosphate  (cytosol)
   Genes: WP_044217959.1 or WP_044221206.1 or WP_044222680.1 or WP_044223765.1 or WP_044226385.1 or WP_044227986.1

2. 3-hydroxyacyl-[acyl-carrier-protein] dehydratase (n-C4:0) (3HAD40), EC 4.2.1.58
   (3R)-3-Hydroxyacyl-[acyl-carrier protein] -> But-2-enoyl-[acyl-carrier protein] + H2O  (cytosol)

3. Enoyl-[acyl-carrier-protein] reductase (NADH) (n-C4:0) (EAR40x), EC 2.3.1.-
   But-2-enoyl-[acyl-carrier protein] + H+ + Nicotinamide adenine dinucleotide - reduced -> Butyryl-ACP (n-C4:0ACP) + Nicotinamide adenine dinucleotide  (cytosol)
   Genes: WP_044226789.1

4. 3-oxoacyl-[acyl-carrier-protein] synthase (n-C6:0) (3OAS60), EC 2.3.1.86
   Butyryl-ACP (n-C4:0ACP) + H+ + Malonyl-[acyl-carrier protein] -> 3-Oxohexanoyl-[acyl-carrier protein] + Acyl carrier protein + CO2  (cytosol)
   Genes: WP_044221706.1 or WP_044225256.1

5. 3-oxoacyl-[acyl-carrier-protein] reductase (n-C6:0) (3OAR60), EC 2.3.1.86
   3-Oxohexanoyl-[acyl-carrier protein] + H+ + Nicotinamide adenine dinucleotide phosphate - reduced <-> (R)-3-Hydroxyhexanoyl-[acyl-carrier protein] + Nicotinamide adenine dinucleotide phosphate  (cytosol)
   Genes: WP_044217959.1 or WP_044221206.1 or WP_044222680.1 or WP_044223765.1 or WP_044226385.1 or WP_044227986.1

6. 3-hydroxyacyl-[acyl-carrier-protein] dehydratase (n-C6:0) (3HAD60), EC 4.2.1.59
   (R)-3-Hydroxyhexanoyl-[acyl-carrier protein] -> H2O + Trans-Hex-2-enoyl-[acyl-carrier protein]  (cytosol)

7. Enoyl-[acyl-carrier-protein] reductase (NADH) (n-C6:0) (EAR60x), EC 2.3.1.-
   H+ + Nicotinamide adenine dinucleotide - reduced + Trans-Hex-2-enoyl-[acyl-carrier protein] -> Hexanoyl-ACP (n-C6:0ACP) + Nicotinamide adenine dinucleotide  (cytosol)
   Genes: WP_044226789.1

8. 3-oxoacyl-[acyl-carrier-protein] synthase (n-C8:0) (3OAS80), EC 2.3.1.86
   H+ + Hexanoyl-ACP (n-C6:0ACP) + Malonyl-[acyl-carrier protein] -> 3-Oxooctanoyl-[acyl-carrier protein] + Acyl carrier protein + CO2  (cytosol)
   Genes: WP_044221706.1 or WP_044225256.1

9. 3-oxoacyl-[acyl-carrier-protein] reductase (n-C8:0) (3OAR80), EC 2.3.1.86
   3-Oxooctanoyl-[acyl-carrier protein] + H+ + Nicotinamide adenine dinucleotide phosphate - reduced <-> (R)-3-Hydroxyoctanoyl-[acyl-carrier protein] + Nicotinamide adenine dinucleotide phosphate  (cytosol)
   Genes: WP_044217959.1 or WP_044221206.1 or WP_044222680.1 or WP_044223765.1 or WP_044226385.1 or WP_044227986.1

10. 3-hydroxyacyl-[acyl-carrier-protein] dehydratase (n-C8:0) (3HAD80), EC 4.2.1.59
   (R)-3-Hydroxyoctanoyl-[acyl-carrier protein] -> H2O + Trans-Oct-2-enoyl-[acyl-carrier protein]  (cytosol)

11. Enoyl-[acyl-carrier-protein] reductase (NADH) (n-C8:0) (EAR80x), EC 2.3.1.-
   H+ + Nicotinamide adenine dinucleotide - reduced + Trans-Oct-2-enoyl-[acyl-carrier protein] -> Nicotinamide adenine dinucleotide + Octanoyl-ACP (n-C8:0ACP)  (cytosol)
   Genes: WP_044226789.1

12. 3-oxoacyl-[acyl-carrier-protein] synthase (n-C10:0) (3OAS100), EC 2.3.1.86
   H+ + Malonyl-[acyl-carrier protein] + Octanoyl-ACP (n-C8:0ACP) -> 3-Oxodecanoyl-[acyl-carrier protein] + Acyl carrier protein + CO2  (cytosol)
   Genes: WP_044221706.1 or WP_044225256.1

13. 3-oxoacyl-[acyl-carrier-protein] reductase (n-C10:0) (3OAR100), EC 2.3.1.86
   3-Oxodecanoyl-[acyl-carrier protein] + H+ + Nicotinamide adenine dinucleotide phosphate - reduced <-> (R)-3-Hydroxydecanoyl-[acyl-carrier protein] + Nicotinamide adenine dinucleotide phosphate  (cytosol)
   Genes: WP_044217959.1 or WP_044221206.1 or WP_044222680.1 or WP_044223765.1 or WP_044226385.1 or WP_044227986.1

14. 3-hydroxyacyl-[acyl-carrier-protein] dehydratase (n-C10:0) (3HAD100), EC 4.2.1.59
   (R)-3-Hydroxydecanoyl-[acyl-carrier protein] -> H2O + Trans-Dec-2-enoyl-[acyl-carrier protein]  (cytosol)

15. Enoyl-[acyl-carrier-protein] reductase (NADH) (n-C10:0) (EAR100x), EC 2.3.1.-
   H+ + Nicotinamide adenine dinucleotide - reduced + Trans-Dec-2-enoyl-[acyl-carrier protein] -> Decanoyl-ACP (n-C10:0ACP) + Nicotinamide adenine dinucleotide  (cytosol)
   Genes: WP_044226789.1

16. 3-oxoacyl-[acyl-carrier-protein] synthase (n-C12:0) (3OAS120), EC 2.3.1.86
   Decanoyl-ACP (n-C10:0ACP) + H+ + Malonyl-[acyl-carrier protein] -> 3-Oxododecanoyl-[acyl-carrier protein] + Acyl carrier protein + CO2  (cytosol)
   Genes: WP_044221706.1 or WP_044225256.1

17. 3-oxoacyl-[acyl-carrier-protein] reductase (n-C12:0) (3OAR120), EC 2.3.1.86
   3-Oxododecanoyl-[acyl-carrier protein] + H+ + Nicotinamide adenine dinucleotide phosphate - reduced <-> (R)-3-Hydroxydodecanoyl-[acyl-carrier protein] + Nicotinamide adenine dinucleotide phosphate  (cytosol)
   Genes: WP_044217959.1 or WP_044221206.1 or WP_044222680.1 or WP_044223765.1 or WP_044226385.1 or WP_044227986.1

18. 3-hydroxyacyl-[acyl-carrier-protein] dehydratase (n-C12:0) (3HAD120), EC 4.2.1.59
   (R)-3-Hydroxydodecanoyl-[acyl-carrier protein] -> H2O + Trans-Dodec-2-enoyl-[acyl-carrier protein]  (cytosol)

19. Enoyl-[acyl-carrier-protein] reductase (NADH) (n-C12:0) (EAR120x), EC 2.3.1.-
   H+ + Nicotinamide adenine dinucleotide - reduced + Trans-Dodec-2-enoyl-[acyl-carrier protein] -> Dodecanoyl-ACP (n-C12:0ACP) + Nicotinamide adenine dinucleotide  (cytosol)
   Genes: WP_044226789.1

20. 3-oxoacyl-[acyl-carrier-protein] synthase (n-C14:0) (3OAS140), EC 2.3.1.86
   Dodecanoyl-ACP (n-C12:0ACP) + H+ + Malonyl-[acyl-carrier protein] -> 3-Oxotetradecanoyl-[acyl-carrier protein] + Acyl carrier protein + CO2  (cytosol)
   Genes: WP_044221706.1 or WP_044225256.1

21. 3-oxoacyl-[acyl-carrier-protein] reductase (n-C14:0) (3OAR140), EC 2.3.1.86
   3-Oxotetradecanoyl-[acyl-carrier protein] + H+ + Nicotinamide adenine dinucleotide phosphate - reduced <-> (R)-3-Hydroxytetradecanoyl-[acyl-carrier protein] + Nicotinamide adenine dinucleotide phosphate  (cytosol)
   Genes: WP_044217959.1 or WP_044221206.1 or WP_044222680.1 or WP_044223765.1 or WP_044226385.1 or WP_044227986.1

22. 3-hydroxyacyl-[acyl-carrier-protein] dehydratase (n-C14:0) (3HAD140), EC 4.2.1.59
   (R)-3-Hydroxytetradecanoyl-[acyl-carrier protein] -> H2O + Trans-Tetradec-2-enoyl-[acyl-carrier protein]  (cytosol)

23. Enoyl-[acyl-carrier-protein] reductase (NADH) (n-C14:0) (EAR140x), EC 2.3.1.-
   H+ + Nicotinamide adenine dinucleotide - reduced + Trans-Tetradec-2-enoyl-[acyl-carrier protein] -> Myristoyl-ACP (n-C14:0ACP) + Nicotinamide adenine dinucleotide  (cytosol)
   Genes: WP_044226789.1

24. 3-oxoacyl-[acyl-carrier-protein] synthase (n-C16:0) (3OAS160), EC 2.3.1.86
   H+ + Malonyl-[acyl-carrier protein] + Myristoyl-ACP (n-C14:0ACP) -> 3-Oxohexadecanoyl-[acyl-carrier protein] + Acyl carrier protein + CO2  (cytosol)
   Genes: WP_044221706.1 or WP_044225256.1

25. 3-oxoacyl-[acyl-carrier-protein] reductase (n-C16:0) (3OAR160), EC 2.3.1.86
   3-Oxohexadecanoyl-[acyl-carrier protein] + H+ + Nicotinamide adenine dinucleotide phosphate - reduced <-> R-3-hydroxypalmitoyl-[acyl-carrier protein] + Nicotinamide adenine dinucleotide phosphate  (cytosol)
   Genes: WP_044217959.1 or WP_044221206.1 or WP_044222680.1 or WP_044223765.1 or WP_044226385.1 or WP_044227986.1

26. 3-hydroxyacyl-[acyl-carrier-protein] dehydratase (n-C16:0) (3HAD160), EC 4.2.1.59
   R-3-hydroxypalmitoyl-[acyl-carrier protein] -> H2O + Trans-Hexadec-2-enoyl-[acyl-carrier protein]  (cytosol)

27. Enoyl-[acyl-carrier-protein] reductase (NADH) (n-C16:0) (EAR160x), EC 1.3.1.9
   H+ + Nicotinamide adenine dinucleotide - reduced + Trans-Hexadec-2-enoyl-[acyl-carrier protein] -> Nicotinamide adenine dinucleotide + Palmitoyl-ACP (n-C16:0ACP)  (cytosol)
   Genes: WP_044226789.1

28. 3-oxoacyl-[acyl-carrier-protein] synthase (n-C18:0) (3OAS180), EC 2.3.1.41
   H+ + Malonyl-[acyl-carrier protein] + Palmitoyl-ACP (n-C16:0ACP) -> 3-Oxooctadecanoyl-[acyl-carrier protein] + Acyl carrier protein + CO2  (cytosol)
   Genes: WP_044221706.1 or WP_044225256.1

29. 3-oxoacyl-[acyl-carrier-protein] reductase (n-C18:0) (3OAR180), EC 1.1.1.100
   3-Oxooctadecanoyl-[acyl-carrier protein] + H+ + Nicotinamide adenine dinucleotide phosphate - reduced <-> (R)-3-Hydroxyoctadecanoyl-[acyl-carrier protein] + Nicotinamide adenine dinucleotide phosphate  (cytosol)
   Genes: WP_044217959.1 or WP_044221206.1 or WP_044222680.1 or WP_044223765.1 or WP_044226385.1 or WP_044227986.1

30. 3-hydroxyacyl-[acyl-carrier-protein] dehydratase (n-C18:0) (3HAD180), EC 4.2.1.61
   (R)-3-Hydroxyoctadecanoyl-[acyl-carrier protein] -> H2O + Trans-octadec-2-enoyl-[acyl-carrier protein]  (cytosol)

31. Enoyl-[acyl-carrier-protein] reductase (NADH) (n-C18:0) (EAR180x), EC 1.3.1.9
   H+ + Nicotinamide adenine dinucleotide - reduced + Trans-octadec-2-enoyl-[acyl-carrier protein] -> Nicotinamide adenine dinucleotide + Octadecanoyl-ACP (n-C18:0ACP)  (cytosol)
   Genes: WP_044226789.1

32. Acyl-[acyl-carrier-protein] synthetase (n-C14:0) (AACPS1), EC 6.2.1.20
   Acyl carrier protein + ATP + Tetradecanoate (n-C14:0) -> AMP + Myristoyl-ACP (n-C14:0ACP) + Diphosphate  (cytosol)
   Genes: WP_044228694.1

33. Fatty-acyl-ACP hydrolase (FA140ACPHi), EC 3.1.2.14
   H2O + Myristoyl-ACP (n-C14:0ACP) -> Acyl carrier protein + H+ + Tetradecanoate (n-C14:0)  (cytosol)
   Genes: WP_044219139.1

34. Acyl-[acyl-carrier-protein] synthetase  (n-C14:1) (AACPS2), EC 6.2.1.20
   Acyl carrier protein + ATP + Tetradecenoate (n-C14:1) -> AMP + Diphosphate + Cis-tetradec-7-enoyl-[acyl-carrier protein] (n-C14:1)  (cytosol)
   Genes: WP_044228694.1

35. 3-oxoacyl-[acyl-carrier-protein] synthase (n-C16:1) (3OAS161), EC 2.3.1.41
   H+ + Malonyl-[acyl-carrier protein] + Cis-tetradec-7-enoyl-[acyl-carrier protein] (n-C14:1) -> 3-oxo-cis-palm-9-eoyl-[acyl-carrier protein] + Acyl carrier protein + CO2  (cytosol)
   Genes: WP_044221706.1 or WP_044225256.1

36. 3-oxoacyl-[acyl-carrier-protein] reductase (n-C16:1) (3OAR161), EC 1.1.1.100
   3-oxo-cis-palm-9-eoyl-[acyl-carrier protein] + H+ + Nicotinamide adenine dinucleotide phosphate - reduced -> (R)-3-hydroxy-cis-palm-9-eoyl-[acyl-carrier protein] + Nicotinamide adenine dinucleotide phosphate  (cytosol)
   Genes: WP_044217959.1 or WP_044221206.1 or WP_044222680.1 or WP_044223765.1 or WP_044226385.1 or WP_044227986.1

37. 3-hydroxyacyl-[acyl-carrier-protein] dehydratase (n-C16:1) (3HAD161), EC 4.2.1.61
   (R)-3-hydroxy-cis-palm-9-eoyl-[acyl-carrier protein] -> H2O + Trans-3-cis-9-palmitoleoyl-[acyl-carrier protein]  (cytosol)

38. Enoyl-[acyl-carrier-protein] reductase (NADH) (n-C16:1) (EAR161x), EC 1.3.1.9
   H+ + Nicotinamide adenine dinucleotide - reduced + Trans-3-cis-9-palmitoleoyl-[acyl-carrier protein] -> Cis-hexadec-9-enoyl-[acyl-carrier protein] (n-C16:1) + Nicotinamide adenine dinucleotide  (cytosol)
   Genes: WP_044226789.1

39. 3-oxoacyl-[acyl-carrier-protein] synthase (n-C18:1) (3OAS181), EC 2.3.1.179
   H+ + Cis-hexadec-9-enoyl-[acyl-carrier protein] (n-C16:1) + Malonyl-[acyl-carrier protein] -> 3-oxo-cis-vacc-11-enoyl-[acyl-carrier protein] + Acyl carrier protein + CO2  (cytosol)
   Genes: WP_044221706.1 or WP_044225256.1

40. 3-oxoacyl-[acyl-carrier-protein] reductase (n-C18:1) (3OAR181), EC 1.1.1.100
   3-oxo-cis-vacc-11-enoyl-[acyl-carrier protein] + H+ + Nicotinamide adenine dinucleotide phosphate - reduced -> (R)-3-hydroxy-cis-vacc-11-enoyl-[acyl-carrier protein] + Nicotinamide adenine dinucleotide phosphate  (cytosol)
   Genes: WP_044217959.1 or WP_044221206.1 or WP_044222680.1 or WP_044223765.1 or WP_044226385.1 or WP_044227986.1

41. 3-hydroxyacyl-[acyl-carrier-protein] dehydratase (n-C18:1) (3HAD181), EC 4.2.1.61
   (R)-3-hydroxy-cis-vacc-11-enoyl-[acyl-carrier protein] -> H2O + Trans-3-cis-11-vacceoyl-[acyl-carrier protein]  (cytosol)

42. Enoyl-[acyl-carrier-protein] reductase (NADH) (n-C18:1) (EAR181x), EC 1.3.1.9
   H+ + Nicotinamide adenine dinucleotide - reduced + Trans-3-cis-11-vacceoyl-[acyl-carrier protein] -> Nicotinamide adenine dinucleotide + Cis-octadec-11-enoyl-[acyl-carrier protein] (n-C18:1)  (cytosol)
   Genes: WP_044226789.1

43. Acyl-[acyl-carrier-protein] synthetase  (n-C16:0) (AACPS3), EC 6.2.1.20
   Acyl carrier protein + ATP + Hexadecanoate (n-C16:0) -> AMP + Palmitoyl-ACP (n-C16:0ACP) + Diphosphate  (cytosol)
   Genes: WP_044228694.1

44. Fatty-acyl-ACP hydrolase (FA160ACPHi), EC 3.1.2.14
   H2O + Palmitoyl-ACP (n-C16:0ACP) -> Acyl carrier protein + H+ + Hexadecanoate (n-C16:0)  (cytosol)
   Genes: WP_044219139.1

45. Acyl-[acyl-carrier-protein] synthetase  (n-C16:1) (AACPS4)
   Acyl carrier protein + ATP + Hexadecenoate (n-C16:1) -> AMP + Cis-hexadec-9-enoyl-[acyl-carrier protein] (n-C16:1) + Diphosphate  (cytosol)
   Genes: WP_044228694.1

46. Fatty-acyl-ACP hydrolase (FA161ACPHi), EC 3.1.2.14
   H2O + Cis-hexadec-9-enoyl-[acyl-carrier protein] (n-C16:1) -> Acyl carrier protein + H+ + Hexadecenoate (n-C16:1)  (cytosol)
   Genes: WP_044219139.1

47. Acyl-[acyl-carrier-protein] synthetase  (n-C18:1) (AACPS5)
   Acyl carrier protein + ATP + Octadecenoate (n-C18:1) -> AMP + Cis-octadec-11-enoyl-[acyl-carrier protein] (n-C18:1) + Diphosphate  (cytosol)
   Genes: WP_044228694.1

48. Acyl-[acyl-carrier-protein] synthetase  (n-C18:0) (AACPS6), EC 6.2.1.20
   Acyl carrier protein + ATP + Octadecanoate (n-C18:0) -> AMP + Octadecanoyl-ACP (n-C18:0ACP) + Diphosphate  (cytosol)
   Genes: WP_044228694.1

49. Acyl-[acyl-carrier-protein] synthetase  (n-C12:0) (AACPS7), EC 6.2.1.
   Acyl carrier protein + ATP + Dodecanoate (n-C12:0) -> AMP + Dodecanoyl-ACP (n-C12:0ACP) + Diphosphate  (cytosol)
   Genes: WP_044228694.1

50. Fatty-acyl-ACP hydrolase (FA120ACPHi), EC 3.1.2.21
   Dodecanoyl-ACP (n-C12:0ACP) + H2O -> Acyl carrier protein + Dodecanoate (n-C12:0) + H+  (cytosol)
   Genes: WP_044219139.1

51. Acyl-[acyl-carrier-protein] synthetase  (n-C10:0) (AACPS8), EC 6.2.1.20
   Acyl carrier protein + ATP + Decanoate (n-C10:0) -> AMP + Decanoyl-ACP (n-C10:0ACP) + Diphosphate  (cytosol)
   Genes: WP_044228694.1

52. Fatty-acyl-ACP hydrolase (FA100ACPHi), EC 3.1.2.21
   Decanoyl-ACP (n-C10:0ACP) + H2O -> Acyl carrier protein + Decanoate (n-C10:0) + H+  (cytosol)
   Genes: WP_044219139.1

53. Acyl-[acyl-carrier-protein] synthetase  (n-C8:0) (AACPS9), EC 6.2.1.
   Acyl carrier protein + ATP + Octanoate (n-C8:0) -> AMP + Octanoyl-ACP (n-C8:0ACP) + Diphosphate  (cytosol)
   Genes: WP_044228694.1

54. Fatty-acyl-ACP hydrolase (FA80ACPHi), EC 3.1.2.21
   H2O + Octanoyl-ACP (n-C8:0ACP) -> Acyl carrier protein + H+ + Octanoate (n-C8:0)  (cytosol)
   Genes: WP_044219139.1

55. Fatty-acyl-ACP hydrolase (FA141ACPHi), EC 3.1.2.14
   H2O + Cis-tetradec-7-enoyl-[acyl-carrier protein] (n-C14:1) -> Acyl carrier protein + H+ + Tetradecenoate (n-C14:1)  (cytosol)
   Genes: WP_044219139.1

56. Trans-2-decenoyl-ACP isomerase (T2DECAI)
   Trans-Dec-2-enoyl-[acyl-carrier protein] <-> Cis-dec-3-enoyl-[acyl-carrier protein] (n-C10:1)  (cytosol)

57. 3-oxoacyl-[acyl-carrier-protein] synthase (n-C12:1) (3OAS121), EC 2.3.1.41
   Cis-dec-3-enoyl-[acyl-carrier protein] (n-C10:1) + H+ + Malonyl-[acyl-carrier protein] -> 3-oxo-cis-dodec-5-enoyl-[acyl-carrier protein] + Acyl carrier protein + CO2  (cytosol)
   Genes: WP_044221706.1 or WP_044225256.1

58. 3-oxoacyl-[acyl-carrier-protein] reductase (n-C12:1) (3OAR121), EC 1.1.1.100
   3-oxo-cis-dodec-5-enoyl-[acyl-carrier protein] + H+ + Nicotinamide adenine dinucleotide phosphate - reduced -> (R)-3-hydroxy-cis-dodec-5-enoyl-[acyl-carrier protein] + Nicotinamide adenine dinucleotide phosphate  (cytosol)
   Genes: WP_044217959.1 or WP_044221206.1 or WP_044222680.1 or WP_044223765.1 or WP_044226385.1 or WP_044227986.1

59. 3-hydroxyacyl-[acyl-carrier-protein] dehydratase (n-C12:1) (3HAD121), EC 4.2.1.61
   (R)-3-hydroxy-cis-dodec-5-enoyl-[acyl-carrier protein] -> H2O + Trans-3-cis-5-dodecenoyl-[acyl-carrier protein]  (cytosol)

60. Enoyl-[acyl-carrier-protein] reductase (NADH) (n-C12:1) (EAR121x), EC 1.3.1.9
   H+ + Nicotinamide adenine dinucleotide - reduced + Trans-3-cis-5-dodecenoyl-[acyl-carrier protein] -> Cis-dodec-5-enoyl-[acyl-carrier protein] (n-C12:1) + Nicotinamide adenine dinucleotide  (cytosol)
   Genes: WP_044226789.1

61. 3-oxoacyl-[acyl-carrier-protein] synthase (n-C14:1) (3OAS141), EC 2.3.1.41
   Cis-dodec-5-enoyl-[acyl-carrier protein] (n-C12:1) + H+ + Malonyl-[acyl-carrier protein] -> 3-oxo-cis-myristol-7-eoyl-[acyl-carrier protein] + Acyl carrier protein + CO2  (cytosol)
   Genes: WP_044221706.1 or WP_044225256.1

62. 3-oxoacyl-[acyl-carrier-protein] reductase (n-C14:1) (3OAR141), EC 1.1.1.100
   3-oxo-cis-myristol-7-eoyl-[acyl-carrier protein] + H+ + Nicotinamide adenine dinucleotide phosphate - reduced -> (R)-3-hydroxy-cis-myristol-7-eoyl-[acyl-carrier protein] + Nicotinamide adenine dinucleotide phosphate  (cytosol)
   Genes: WP_044217959.1 or WP_044221206.1 or WP_044222680.1 or WP_044223765.1 or WP_044226385.1 or WP_044227986.1

63. 3-hydroxyacyl-[acyl-carrier-protein] dehydratase (n-C14:1) (3HAD141), EC 4.2.1.61
   (R)-3-hydroxy-cis-myristol-7-eoyl-[acyl-carrier protein] -> H2O + Trans-3-cis-7-myristoleoyl-[acyl-carrier protein]  (cytosol)

64. Enoyl-[acyl-carrier-protein] reductase (NADH) (n-C14:1) (EAR141x), EC 1.3.1.9
   H+ + Nicotinamide adenine dinucleotide - reduced + Trans-3-cis-7-myristoleoyl-[acyl-carrier protein] -> Nicotinamide adenine dinucleotide + Cis-tetradec-7-enoyl-[acyl-carrier protein] (n-C14:1)  (cytosol)
   Genes: WP_044226789.1

65. D-alanine-D-alanine ligase (reversible) (ALAALAr), EC 6.3.2.4
   2 D-Alanine + ATP <-> ADP + D-Alanyl-D-alanine + H+ + Phosphate  (cytosol)
   Genes: WP_044224925.1

66. UDP-N-acetylmuramoyl-L-alanyl-D-glutamyl-meso-2,6-diaminopimeloyl-D-alanyl-D-alanine synthetase (UGMDDS), EC 6.3.2.10
   D-Alanyl-D-alanine + ATP + UDP-N-acetylmuramoyl-L-alanyl-D-gamma-glutamyl-meso-2,6-diaminopimelate -> ADP + H+ + Phosphate + UDP-N-acetylmuramoyl-L-alanyl-D-glutamyl-meso-2,6-diaminopimeloyl-D-alanyl-D-alanine  (cytosol)
   Genes: WP_044225402.1

67. Phospho-N-acetylmuramoyl-pentapeptide-transferase (meso-2,6-diaminopimelate) (PAPPT3), EC 2.7.8.13
   Undecaprenyl phosphate + UDP-N-acetylmuramoyl-L-alanyl-D-glutamyl-meso-2,6-diaminopimeloyl-D-alanyl-D-alanine -> Undecaprenyl-diphospho-N-acetylmuramoyl-L-alanyl-D-glutamyl-meso-2,6-diaminopimeloyl-D-alanyl-D-alanine + UMP  (cytosol)
   Genes: WP_044218652.1

68. UDP-N-acetylglucosamine-N-acetylmuramyl-(pentapeptide)pyrophosphoryl-undecaprenol N-acetylglucosamine transferase (UAGPT3), EC 2.4.1.227
   UDP-N-acetyl-D-glucosamine + Undecaprenyl-diphospho-N-acetylmuramoyl-L-alanyl-D-glutamyl-meso-2,6-diaminopimeloyl-D-alanyl-D-alanine -> H+ + Undecaprenyl-diphospho-N-acetylmuramoyl-(N-acetylglucosamine)-L-ala-D-glu-meso-2,6-diaminopimeloyl-D-ala-D-ala + UDP  (cytosol)
   Genes: WP_044220169.1

69. Fatty-acid-CoA ligase (decanoate transport via vectoral Co-A coupling) (FACOAL100t2pp)
   ATP [cytosol] + Coenzyme A [cytosol] + Decanoate (n-C10:0) [periplasm] + H+ [periplasm] -> AMP [cytosol] + Decanoyl-CoA (n-C10:0CoA) [cytosol] + H+ [cytosol] + Diphosphate [cytosol]
   Genes: WP_044225201.1 or WP_044228694.1

70. Fatty-acid-CoA ligase (dodecanoate transport via vectoral Co-A coupling) (FACOAL120t2pp)
   ATP [cytosol] + Coenzyme A [cytosol] + Dodecanoate (n-C12:0) [periplasm] + H+ [periplasm] -> AMP [cytosol] + Dodecanoyl-CoA (n-C12:0CoA) [cytosol] + H+ [cytosol] + Diphosphate [cytosol]
   Genes: WP_044225201.1 or WP_044228694.1

71. Fatty-acid-CoA ligase (tetradecanoate transport via vectoral Co-A coupling) (FACOAL140t2pp)
   ATP [cytosol] + Coenzyme A [cytosol] + H+ [periplasm] + Tetradecanoate (n-C14:0) [periplasm] -> AMP [cytosol] + H+ [cytosol] + Diphosphate [cytosol] + Tetradecanoyl-CoA (n-C14:0CoA) [cytosol]
   Genes: WP_044225201.1 or WP_044228694.1

72. Fatty-acid-CoA thioesterase (tetradecanoate) (FACOAE140), EC 3.1.2.2
   H2O + Tetradecanoyl-CoA (n-C14:0CoA) -> Coenzyme A + H+ + Tetradecanoate (n-C14:0)  (cytosol)
   Genes: WP_044221365.1

73. Fatty-acid-CoA ligase (tetradecenoate transport via vectoral Co-A coupling) (FACOAL141t2pp)
   ATP [cytosol] + Coenzyme A [cytosol] + H+ [periplasm] + Tetradecenoate (n-C14:1) [periplasm] -> AMP [cytosol] + H+ [cytosol] + Diphosphate [cytosol] + Tetradecenoyl-CoA (n-C14:1CoA) [cytosol]
   Genes: WP_044225201.1 or WP_044228694.1

74. Fatty-acid-CoA ligase (hexadecanoate transport via vectoral Co-A coupling) (FACOAL160t2pp)
   ATP [cytosol] + Coenzyme A [cytosol] + H+ [periplasm] + Hexadecanoate (n-C16:0) [periplasm] -> AMP [cytosol] + H+ [cytosol] + Palmitoyl-CoA (n-C16:0CoA) [cytosol] + Diphosphate [cytosol]
   Genes: WP_044225201.1 or WP_044228694.1

75. Fatty-acid-CoA thioesterase (hexadecanoate) (FACOAE160), EC 3.1.2.22
   H2O + Palmitoyl-CoA (n-C16:0CoA) -> Coenzyme A + H+ + Hexadecanoate (n-C16:0)  (cytosol)
   Genes: WP_044221365.1

76. Fatty-acid-CoA ligase (hexadecenoate transport via vectoral Co-A coupling) (FACOAL161t2pp)
   ATP [cytosol] + Coenzyme A [cytosol] + H+ [periplasm] + Hexadecenoate (n-C16:1) [periplasm] -> AMP [cytosol] + H+ [cytosol] + Hexadecenoyl-CoA (n-C16:1CoA) [cytosol] + Diphosphate [cytosol]
   Genes: WP_044225201.1 or WP_044228694.1

77. Fatty-acid-CoA thioesterase (hexadecenoate) (FACOAE161)
   H2O + Hexadecenoyl-CoA (n-C16:1CoA) -> Coenzyme A + H+ + Hexadecenoate (n-C16:1)  (cytosol)
   Genes: WP_044221365.1

78. Fatty-acid-CoA ligase (octadecanoate transport via vectoral Co-A coupling) (FACOAL180t2pp)
   ATP [cytosol] + Coenzyme A [cytosol] + H+ [periplasm] + Octadecanoate (n-C18:0) [periplasm] -> AMP [cytosol] + H+ [cytosol] + Diphosphate [cytosol] + Stearoyl-CoA (n-C18:0CoA) [cytosol]
   Genes: WP_044225201.1 or WP_044228694.1

79. Fatty-acid-CoA ligase (octadecenoate transport via vectoral Co-A coupling) (FACOAL181t2pp)
   ATP [cytosol] + Coenzyme A [cytosol] + H+ [periplasm] + Octadecenoate (n-C18:1) [periplasm] -> AMP [cytosol] + H+ [cytosol] + Octadecenoyl-CoA (n-C18:1CoA) [cytosol] + Diphosphate [cytosol]
   Genes: WP_044225201.1 or WP_044228694.1

80. Fatty-acid-CoA ligase (hexanoate transport via vectoral Co-A coupling) (FACOAL60t2pp)
   ATP [cytosol] + Coenzyme A [cytosol] + H+ [periplasm] + Hexanoate (n-C6:0) [periplasm] -> AMP [cytosol] + H+ [cytosol] + Hexanoyl-CoA (n-C6:0CoA) [cytosol] + Diphosphate [cytosol]
   Genes: WP_044225201.1 or WP_044228694.1

81. Fatty-acid-CoA ligase (octanoate transport via vectoral Co-A coupling) (FACOAL80t2pp)
   ATP [cytosol] + Coenzyme A [cytosol] + H+ [periplasm] + Octanoate (n-C8:0) [periplasm] -> AMP [cytosol] + H+ [cytosol] + Octanoyl-CoA (n-C8:0CoA) [cytosol] + Diphosphate [cytosol]
   Genes: WP_044225201.1 or WP_044228694.1

82. Glucosamine-1-phosphate N-acetyltransferase (G1PACT), EC 2.3.1.157
   Acetyl-CoA + D-Glucosamine 1-phosphate -> N-Acetyl-D-glucosamine 1-phosphate + Coenzyme A + H+  (cytosol)
   Genes: WP_044220198.1

83. UDP-N-acetylglucosamine diphosphorylase (UAGDP), EC 2.7.7.23
   N-Acetyl-D-glucosamine 1-phosphate + H+ + UTP -> Diphosphate + UDP-N-acetyl-D-glucosamine  (cytosol)
   Genes: WP_044220198.1

84. UDP-N-acetylglucosamine 1-carboxyvinyltransferase (UAGCVT), EC 2.5.1.7
   Phosphoenolpyruvate + UDP-N-acetyl-D-glucosamine -> Phosphate + UDP-N-acetyl-3-O-(1-carboxyvinyl)-D-glucosamine  (cytosol)
   Genes: WP_044221557.1

85. UDP-N-acetylenolpyruvoylglucosamine reductase (UAPGR), EC 1.3.1.98
   H+ + Nicotinamide adenine dinucleotide phosphate - reduced + UDP-N-acetyl-3-O-(1-carboxyvinyl)-D-glucosamine -> Nicotinamide adenine dinucleotide phosphate + UDP-N-acetylmuramate  (cytosol)
   Genes: WP_044225305.1

86. UDP-N-acetylmuramoyl-L-alanine synthetase (UAMAS), EC 6.3.2.8
   L-Alanine + ATP + UDP-N-acetylmuramate -> ADP + H+ + Phosphate + UDP-N-acetylmuramoyl-L-alanine  (cytosol)
   Genes: WP_044220171.1

87. UDP-N-acetylmuramoyl-L-alanyl-D-glutamate synthetase (UAMAGS), EC 6.3.2.9
   ATP + D-Glutamate + UDP-N-acetylmuramoyl-L-alanine -> ADP + H+ + Phosphate + UDP-N-acetylmuramoyl-L-alanyl-D-glutamate  (cytosol)
   Genes: WP_044218650.1

88. UDP-N-acetylmuramoyl-L-alanyl-D-glutamyl-meso-2,6-diaminopimelate synthetase (UAAGDS), EC 6.3.2.13
   Meso-2,6-Diaminoheptanedioate + ATP + UDP-N-acetylmuramoyl-L-alanyl-D-glutamate -> ADP + H+ + Phosphate + UDP-N-acetylmuramoyl-L-alanyl-D-gamma-glutamyl-meso-2,6-diaminopimelate  (cytosol)
   Genes: WP_084812081.1

89. Alpha-D-glucose cytidylyltransferase (G1PCTYT), EC 2.7.7.33
   CTP + D-Glucose 1-phosphate + H+ <-> Diphosphate + CDP-glucose  (cytosol)

90. CDP glucose 4 6 dehydratase (CDPGLC46DH), EC 4.2.1.45
   CDP-glucose -> H2O + CDP-4-dehydro-6-deoxy-D-glucose  (cytosol)

91. CDP 4 dehydro 6 deoxyglucose reductase (CDP4D6DGLCRx)
   H+ + Nicotinamide adenine dinucleotide - reduced + CDP-4-dehydro-6-deoxy-D-glucose -> H2O + Nicotinamide adenine dinucleotide + CDP-4-dehydro-3-6-dideoxy-D-glucose  (cytosol)

92. CDP abequose synthase (CDPABEQS)
   H+ + Nicotinamide adenine dinucleotide - reduced + CDP-4-dehydro-3-6-dideoxy-D-glucose -> Nicotinamide adenine dinucleotide + CDP-abequose  (cytosol)

93. Glucose-1-phosphate thymidylyltransferase (G1PTT), EC 2.7.7.24
   DTTP + D-Glucose 1-phosphate + H+ -> DTDPglucose + Diphosphate  (cytosol)
   Genes: WP_044224066.1 or WP_044224519.1

94. DTDPglucose 4,6-dehydratase (TDPGDH), EC 4.2.1.46
   DTDPglucose -> DTDP-4-dehydro-6-deoxy-D-glucose + H2O  (cytosol)
   Genes: WP_044224070.1 or WP_044224517.1

95. DTDP-4-dehydrorhamnose 3,5-epimerase (TDPDRE), EC 5.1.3.13
   DTDP-4-dehydro-6-deoxy-D-glucose -> DTDP-4-dehydro-6-deoxy-L-mannose  (cytosol)
   Genes: WP_044224067.1

96. DTDP-4-dehydrorhamnose reductase (TDPDRR), EC 1.1.1.133
   DTDP-4-dehydro-6-deoxy-L-mannose + H+ + Nicotinamide adenine dinucleotide phosphate - reduced -> DTDP-L-rhamnose + Nicotinamide adenine dinucleotide phosphate  (cytosol)
   Genes: WP_044223307.1 or WP_044224068.1

97. UTP-glucose-1-phosphate uridylyltransferase (irreversible) (GALUi), EC 2.7.7.9
   D-Glucose 1-phosphate + H+ + UTP -> Diphosphate + UDPglucose  (cytosol)
   Genes: WP_044225536.1

98. UDPglucose 6-dehydrogenase (UDPGD), EC 1.1.1.22
   H2O + 2 Nicotinamide adenine dinucleotide + UDPglucose -> 3 H+ + 2 Nicotinamide adenine dinucleotide - reduced + UDP-D-glucuronate  (cytosol)
   Genes: WP_044224511.1

99. Glutamine-fructose-6-phosphate transaminase (GF6PTA), EC 2.6.1.16
   D-Fructose 6-phosphate + L-Glutamine -> D-Glucosamine 6-phosphate + L-Glutamate  (cytosol)
   Genes: WP_044223842.1

100. Phosphoglucosamine mutase (PGAMT), EC 5.4.2.10
   D-Glucosamine 1-phosphate <-> D-Glucosamine 6-phosphate  (cytosol)

101. Glutamate racemase (GLUR), EC 5.1.1.3
   D-Glutamate <-> L-Glutamate  (cytosol)
   Genes: WP_044225054.1

102. Mannose-1-phosphate guanylyltransferase (GDP) (MAN1PT2), EC 2.7.7.22
   GDP + H+ + D-Mannose 1-phosphate -> GDP-D-mannose + Phosphate  (cytosol)
   Genes: WP_044220198.1 or WP_084812272.1

103. GDP-mannose mannosyl hydrolase (GDPMNH)
   GDP-D-mannose + H2O -> GDP + H+ + D-Mannose  (cytosol)

104. Myo-inositol 1-phosphatase (MI1PP), EC 3.1.3.25
   H2O + 1D-myo-Inositol 1-phosphate -> Myo-Inositol + Phosphate  (cytosol)
   Genes: WP_044223633.1 or WP_052432165.1

105. O-antigen Acetyl-Transferase (OACT)
   Acetyl-CoA + Undecaprenyl diphosphate galactose-rhamnose-mannose-abequose -> Coenzyme A + Undecaprenyl diphosphate galactose-rhamnose-mannose-abequose-acetyl  (cytosol)

106. Undecaprenyl-diphosphatase (UDCPDP)
   H2O + Undecaprenyl diphosphate -> H+ + Phosphate + Undecaprenyl phosphate  (cytosol)
   Genes: WP_044220006.1 or WP_044221660.1

107. Undecaprenyl phosphate 4-amino-4-deoxy L-arabinose synthase (UPLA4NT)
   Undecaprenyl phosphate + Uridine 5''-diphospho-{beta}-4-deoxy-4-amino-L-arabinose -> Undecaprenyl phosphate-4-amino-4-deoxy-L-arabinose + UDP  (cytosol)
   Genes: WP_044227869.1